# Pyrimidine metabolism - Xanthomonas sp. SS
KEGG pathway xas00240
Organism: Xanthomonas sp. SS (Prokaryotes > Bacteria > other Gammaproteobacteria > Xanthomonas)
The steps and any description are KEGG's general ones. This genome's genes are matched to them by orthology.
Class: Metabolism > Nucleotide metabolism

[Pyrimidine deoxyribonucleotide biosynthesis, UDP => dTTP (module M00938, complete in this genome)]
1. UDP => dUDP. dUDP + Thioredoxin disulfide + H2O <=> Thioredoxin + UDP (R02018, EC 1.17.4.1). Catalysed by ribonucleoside-diphosphate reductase alpha chain: HEP74_03949, HEP74_04037; ribonucleoside-diphosphate reductase beta chain: nrdF (HEP74_04036).
2. dUDP <=> dUTP. ATP + dUDP <=> ADP + dUTP (R02331, EC 2.7.4.6). Catalysed by nucleoside-diphosphate kinase: ndk (HEP74_01968).
3. dUTP => dUMP. dUTP + H2O <=> dUMP + Diphosphate (R02100, EC 3.6.1.23). Catalysed by dUTP diphosphatase: HEP74_00460.
4. dUMP => dTMP. dUMP + 5,10-Methylenetetrahydrofolate <=> Dihydrofolate + dTMP (R02101, EC 2.1.1.45). Catalysed by thymidylate synthase: thyA (HEP74_03298).
5. dTMP => dTDP. ATP + dTMP <=> ADP + dTDP (R02094, EC 2.7.4.9). Catalysed by dTMP kinase: HEP74_03058.
6. dTDP <=> dTTP. ATP + dTDP <=> ADP + dTTP (R02093, EC 2.7.4.6). Catalysed by nucleoside-diphosphate kinase: ndk.

[Pyrimidine ribonucleotide biosynthesis, UMP => UDP/UTP,CDP/CTP (module M00052, complete in this genome)]
1. UMP <=> UDP. ATP + UMP <=> ADP + UDP (R00158, EC 2.7.4.22). Catalysed by uridylate kinase: pyrH (HEP74_01511).
2. UDP <=> UTP. ATP + UDP <=> ADP + UTP (R00156, EC 2.7.4.6). Catalysed by nucleoside-diphosphate kinase: ndk.
3. UTP => CTP. ATP + UTP + Ammonia <=> ADP + Orthophosphate + CTP (R00571, EC 6.3.4.2). Catalysed by CTP synthase: pyrG (HEP74_02373). Alternatively: ATP + UTP + L-Glutamine + H2O <=> ADP + Orthophosphate + CTP + L-Glutamate (R00573, EC 6.3.4.2). Catalysed by CTP synthase: pyrG.
4. CTP <=> CDP. ATP + CDP <=> ADP + CTP (R00570, EC 2.7.4.6). Catalysed by nucleoside-diphosphate kinase: ndk.

[Deoxyribonucleotide biosynthesis, ADP/GDP/CDP/UDP => dATP/dGTP/dCTP/dUTP (module M00053, complete in this genome)]
1. ADP => dADP. dADP + Thioredoxin disulfide + H2O <=> Thioredoxin + ADP (R02017, EC 1.17.4.1). Catalysed by ribonucleoside-diphosphate reductase alpha chain: HEP74_03949, HEP74_04037; ribonucleoside-diphosphate reductase beta chain: nrdF.
2. dADP => dATP. ATP + dADP <=> ADP + dATP (R01137, EC 2.7.4.6). Catalysed by nucleoside-diphosphate kinase: ndk.
3. New starting compound: GDP => dGDP. dGDP + Thioredoxin disulfide + H2O <=> GDP + Thioredoxin (R02019, EC 1.17.4.1). Catalysed by ribonucleoside-diphosphate reductase alpha chain: HEP74_03949, HEP74_04037; ribonucleoside-diphosphate reductase beta chain: nrdF.
4. dGDP => dGTP. ATP + dGDP <=> ADP + dGTP (R01857, EC 2.7.4.6). Catalysed by nucleoside-diphosphate kinase: ndk.
5. New starting compound: CDP => dCDP. dCDP + Thioredoxin disulfide + H2O <=> Thioredoxin + CDP (R02024, EC 1.17.4.1). Catalysed by ribonucleoside-diphosphate reductase alpha chain: HEP74_03949, HEP74_04037; ribonucleoside-diphosphate reductase beta chain: nrdF.
6. dCDP <=> dCTP. ATP + dCDP <=> ADP + dCTP (R02326, EC 2.7.4.6). Catalysed by nucleoside-diphosphate kinase: ndk.
7. New starting compound: UDP => dUDP. Reaction R02018 (HEP74_03949, HEP74_04037, nrdF), as in step 1 of module M00938.
8. dUDP <=> dUTP. Reaction R02331 (ndk), as in step 2 of module M00938.

[De novo pyrimidine biosynthesis, glutamine (+ PRPP) => UMP (module M00051, partly present)]
1. L-Glutamine => Carbamoyl phosphate. 2 ATP + L-Glutamine + HCO3- + H2O <=> 2 ADP + Orthophosphate + L-Glutamate + Carbamoyl phosphate (R00575, EC 6.3.5.5). Catalysed by carbamoyl-phosphate synthase large subunit: carB (HEP74_02235); carbamoyl-phosphate synthase small subunit: HEP74_02237.
2. Carbamoyl phosphate => N-Carbamoyl-L-aspartate. Carbamoyl phosphate + L-Aspartate <=> Orthophosphate + N-Carbamoyl-L-aspartate (R01397, EC 2.1.3.2). Catalysed by aspartate carbamoyltransferase catalytic subunit: pyrB (HEP74_01277).
3. N-Carbamoyl-L-aspartate <=> (S)-Dihydroorotate. (S)-Dihydroorotate + H2O <=> N-Carbamoyl-L-aspartate (R01993, EC 3.5.2.3). Catalysed by dihydroorotase: HEP74_02522.
4. (S)-Dihydroorotate <=> Orotate. (S)-Dihydroorotate + Quinone <=> Orotate + Hydroquinone (R01868, EC 1.3.5.2). Catalysed by dihydroorotate dehydrogenase: HEP74_02288.
5. Orotate + 5-Phospho-alpha-D-ribose 1-diphosphate <=> Orotidine 5'-phosphate. Orotidine 5'-phosphate + Diphosphate <=> Orotate + 5-Phospho-alpha-D-ribose 1-diphosphate (R01870, EC 2.4.2.10). Catalysed by orotate phosphoribosyltransferase: HEP74_00463.
6. Orotidine 5'-phosphate => UMP. Orotidine 5'-phosphate <=> UMP + CO2 (R00965, EC 4.1.1.23). Catalysed by orotidine-5'-phosphate decarboxylase: HEP74_04203.

[Further reactions]
  3-Oxopropanoate => 3-Hydroxypropanoate. 3-Hydroxypropanoate + NADP+ <=> 3-Oxopropanoate + NADPH + H+ (R09289, EC 1.1.1.-). Catalysed by 3-hydroxypropanoate dehydrogenase: HEP74_03742.
  Uracil => UMP. UMP + Diphosphate <=> Uracil + 5-Phospho-alpha-D-ribose 1-diphosphate (R00966, EC 2.4.2.9). Catalysed by uracil phosphoribosyltransferase: upp (HEP74_02551).
  UMP => Uridine. UMP + H2O <=> Uridine + Orthophosphate (R00963, EC 3.1.3.5, 3.1.3.-). Catalysed by 5'-nucleotidase: HEP74_01866; 5'/3'-nucleotidase: HEP74_02364; pyrimidine 5'-nucleotidase: yjjG (HEP74_04174).
  UMP => Uracil. UMP + H2O <=> Uracil + D-Ribose 5-phosphate (R12955, EC 3.2.2.10). Catalysed by pyrimidine/purine-5'-nucleotide nucleosidase: HEP74_01644.
  dUMP => dUDP. ATP + dUMP <=> ADP + dUDP (R02098, EC 2.7.4.9). Catalysed by dTMP kinase: HEP74_03058.
  dUMP => Deoxyuridine. dUMP + H2O <=> Deoxyuridine + Orthophosphate (R02102, EC 3.1.3.5, 3.1.3.-). Catalysed by 5'-nucleotidase: HEP74_01866; 5'/3'-nucleotidase: HEP74_02364; pyrimidine 5'-nucleotidase: yjjG.
  Deoxyuridine => dUMP. ATP + Deoxyuridine <=> ADP + dUMP (R02099, EC 2.7.1.21). Catalysed by thymidine kinase: HEP74_04266.
  dTMP => Thymidine. dTMP + H2O <=> Thymidine + Orthophosphate (R01569, EC 3.1.3.5, 3.1.3.-). Catalysed by 5'-nucleotidase: HEP74_01866; 5'/3'-nucleotidase: HEP74_02364; pyrimidine 5'-nucleotidase: yjjG.
  Thymidine => dTMP. ATP + Thymidine <=> ADP + dTMP (R01567, EC 2.7.1.21). Catalysed by thymidine kinase: HEP74_04266.
  dTMP => Thymine. dTMP + H2O <=> Thymine + 2-Deoxy-D-ribose 1-phosphate (R12956, EC 3.2.2.10). Catalysed by pyrimidine/purine-5'-nucleotide nucleosidase: HEP74_01644.
  dTTP => dTMP. dTTP + H2O <=> dTMP + Diphosphate (R11323, EC 3.6.1.9, 3.6.1.-). Catalysed by nucleoside triphosphate diphosphatase: HEP74_01204; nucleoside triphosphate pyrophosphatase: HEP74_02699.
  UTP => UMP. UTP + H2O <=> UMP + Diphosphate (R00662, EC 3.6.1.9, 3.6.1.-). Catalysed by nucleoside triphosphate diphosphatase: HEP74_01204; nucleoside triphosphate pyrophosphatase: HEP74_02699; UTP pyrophosphatase: HEP74_02764.
  UTP => 3',5'-Cyclic UMP. UTP <=> 3',5'-Cyclic UMP + Diphosphate (R12998, EC 4.6.1.26). Catalysed by uridylate cyclase: HEP74_02063.
  CTP => CMP. CTP + H2O <=> CMP + Diphosphate (R00515, EC 3.6.1.9, 3.6.1.-). Catalysed by nucleoside triphosphate diphosphatase: HEP74_01204; nucleoside triphosphate pyrophosphatase: HEP74_02699.
  CMP => Cytosine. CMP + H2O <=> Cytosine + D-Ribose 5-phosphate (R00510, EC 3.2.2.10). Catalysed by pyrimidine/purine-5'-nucleotide nucleosidase: HEP74_01644.
  Cytosine => Uracil. Cytosine + H2O <=> Uracil + Ammonia (R00974, EC 3.5.4.1). Catalysed by cytosine/creatinine deaminase: codA (HEP74_03394).
  CMP => Cytidine. CMP + H2O <=> Cytidine + Orthophosphate (R00511, EC 3.1.3.5, 3.1.3.-). Catalysed by 5'-nucleotidase: HEP74_01866; 5'/3'-nucleotidase: HEP74_02364; pyrimidine 5'-nucleotidase: yjjG.
  CMP <=> CDP. ATP + CMP <=> ADP + CDP (R00512, EC 2.7.4.25). Catalysed by CMP/dCMP kinase: HEP74_01957.
  dCMP => Deoxycytidine. dCMP + H2O <=> Deoxycytidine + Orthophosphate (R01664, EC 3.1.3.5, 3.1.3.-). Catalysed by 5'-nucleotidase: HEP74_01866; 5'/3'-nucleotidase: HEP74_02364; pyrimidine 5'-nucleotidase: yjjG.
  dCMP <=> dCDP. ATP + dCMP <=> ADP + dCDP (R01665, EC 2.7.4.25). Catalysed by CMP/dCMP kinase: HEP74_01957.
  2'-Deoxy-5-hydroxymethylcytidine-5'-diphosphate => 2'-Deoxy-5-hydroxymethylcytidine-5'-triphosphate. 2'-Deoxy-5-hydroxymethylcytidine-5'-diphosphate + ATP <=> 2'-Deoxy-5-hydroxymethylcytidine-5'-triphosphate + ADP (R00139, EC 2.7.4.6). Catalysed by nucleoside-diphosphate kinase: ndk.
  dCTP => dUTP. dCTP + H2O <=> dUTP + Ammonia (R02325, EC 3.5.4.13). Catalysed by dCTP deaminase: HEP74_02662.
  5-Methylcytosine => Thymine. 5-Methylcytosine + H2O <=> Thymine + Ammonia (R01411, EC 3.5.4.1). Catalysed by cytosine/creatinine deaminase: codA.
  3'-UMP => Uridine. 3'-UMP + H2O <=> Uridine + Orthophosphate (R01877, EC 3.1.3.6). Catalysed by 5'/3'-nucleotidase: HEP74_02364.
  3'-CMP => Cytidine. 3'-CMP + H2O <=> Cytidine + Orthophosphate (R02370, EC 3.1.3.6). Catalysed by 5'/3'-nucleotidase: HEP74_02364.

[Modules complete in this genome]
  Pyrimidine ribonucleotide biosynthesis, UMP => UDP/UTP,CDP/CTP (M00052)
  Deoxyribonucleotide biosynthesis, ADP/GDP/CDP/UDP => dATP/dGTP/dCTP/dUTP (M00053)
  Pyrimidine deoxyribonucleotide biosynthesis, UDP => dTTP (M00938)
